Thiamine diphosphate biosynthesis in Trichechus manatus latirostris

Class: Cofactor biosynthesis. Proteins placed by automatic annotation (unreviewed entries).

Sub-pathway: thiamine diphosphate from thiamine
Step 1 of 1. Genes: TPK1 (A0A2Y9RL45)
  thiamine + UTP = thiamine diphosphate + UMP + H(+) [RHEA:79423]
